D-tagatose 6-phosphate degradation in Budvicia aquatica

Class: Carbohydrate metabolism. Proteins placed by automatic annotation (unreviewed entries).

Other members. Genes: CRN84_01810 (A0A2C6DI96), CRN84_01865 (A0A2C6DIA6)
